Vesicle trafficking > ER export trafficking > Coat protein II (COPII) coatomer machinery > coat protein complex > Sec23/24 cargo adaptor subcomplex
Saccharum spontaneum, MapMan bin assignment (PLAZA 5.0)

Identifier: 22.1.1.1.3
Parent bin: Vesicle trafficking > ER export trafficking > Coat protein II (COPII) coatomer machinery > coat protein complex
Child terms with annotated genes: Vesicle trafficking > ER export trafficking > Coat protein II (COPII) coatomer machinery > coat protein complex > Sec23/24 cargo adaptor subcomplex > component Sec23 (10); Vesicle trafficking > ER export trafficking > Coat protein II (COPII) coatomer machinery > coat protein complex > Sec23/24 cargo adaptor subcomplex > component Sec24 (7)

Vesicle trafficking > ER export trafficking > Coat protein II (COPII) coatomer machinery > coat protein complex > Sec23/24 cargo adaptor subcomplex > component Sec23 (10):
Sspon.01G0028150-4D, Sspon.02G0013040-1A, Sspon.01G0028150-2B, Sspon.01G0028150-3C, Sspon.02G0013040-1P, Sspon.02G0013040-4D, Sspon.02G0013040-2P, Sspon.02G0013040-3C, Sspon.02G0013040-3P, Sspon.01G0028150-1A

Vesicle trafficking > ER export trafficking > Coat protein II (COPII) coatomer machinery > coat protein complex > Sec23/24 cargo adaptor subcomplex > component Sec24 (7):
Sspon.05G0014860-2B, Sspon.06G0014000-2B, Sspon.06G0014000-1A, Sspon.06G0014000-3C, Sspon.05G0014860-4D, Sspon.05G0014860-1A, Sspon.05G0014860-3C
